Phytoene biosynthesis in Embleya hyalina

Class: Carotenoid biosynthesis. Proteins placed by automatic annotation (unreviewed entries).

Other members. Genes: EHYA_05199 (A0A401YSF3)
